# Pde6c
Organism: Rattus norvegicus (translated from human by orthology)
Identifier: D3ZLC7

Regulation collected from pathway and interaction resources:
Signalling regulators without a cited paper, each inhibits Pde6c: A6I1C1, A6JAC0, Rgs9 [Wang]